Pathway: Base excision repair - Microbacterium proteolyticum
KEGG pathway mprl03410
Organism: Microbacterium proteolyticum (Prokaryotes > Bacteria > Actinomycetota > Microbacterium)
Genes are placed on KEGG's reference pathway by orthology. The organism may not use every step.
Only part of this genome's gene assignments is listed here.
Class: Genetic Information Processing > Replication and repair

[Genes]
- ligA (AB0870_09180): DNA ligase (NAD+) [K01972; EC 6.5.1.2]
- polA (AB0870_07435): DNA polymerase I [K02335; EC 2.7.7.7]
